# Cell wall organisation > hemicellulose > xyloglucan > biosynthesis

Organism: Lolium perenne
Source: MapMan bin assignment (PLAZA 5.0)

Cell wall organisation > hemicellulose > xyloglucan > biosynthesis > 1,4-beta-glucan synthase (CSLC) (5):
V3.Lp_chr7_0.1G6416, V3.Lp_chr4_0G4672, V3.Lp_chr3_0G18400, V3.Lp_chr1_0G17386, V3.Lp_chr2_0G12360

Cell wall organisation > hemicellulose > xyloglucan > biosynthesis > 1,6-alpha-xylosyltransferase (XXT) (5):
- V3.Lp_chr4_0G22012
- V3.Lp_chr4_0G27332
- V3.Lp_chr5_0G7726
- V3.Lp_chr4_0G22272
- V3.Lp_chr4_0G22010

Cell wall organisation > hemicellulose > xyloglucan > biosynthesis > 1,2-beta-galactosyltransferase (MUR3) (1):
V3.Lp_chr4_0G26652

Cell wall organisation > hemicellulose > xyloglucan > biosynthesis > 1,2-alpha-fucosyltransferase (FUT) (13):
V3.Lp_chr2_0G22120, V3.Lp_chr6_0G16724, V3.Lp_chr6_0G16730, V3.Lp_chr6_0G16732, V3.Lp_chr6_0G16758, V3.Lp_chr6_0G7930, V3.Lp_chr7_0.1G1862, V3.Lp_chr7_0.1G1940, V3.Lp_chr7_0.1G1942, V3.Lp_chr7_0.1G1944, V3.Lp_chr7_0.1G1952, V3.Lp_chr7_0.1G1956, V3.Lp_chr7_0.1G1958

Cell wall organisation > hemicellulose > xyloglucan > biosynthesis > galactosyltransferase (XLT2) (2):
- V3.Lp_chr2_0G19532
- V3.Lp_chr2_0G19540

Identifier: 21.2.1.1
Parent bin: Cell wall organisation > hemicellulose > xyloglucan
Child terms with annotated genes: Cell wall organisation > hemicellulose > xyloglucan > biosynthesis > 1,4-beta-glucan synthase (CSLC) (5); Cell wall organisation > hemicellulose > xyloglucan > biosynthesis > 1,6-alpha-xylosyltransferase (XXT) (5); Cell wall organisation > hemicellulose > xyloglucan > biosynthesis > 1,2-beta-galactosyltransferase (MUR3) (1); Cell wall organisation > hemicellulose > xyloglucan > biosynthesis > 1,2-alpha-fucosyltransferase (FUT) (13); Cell wall organisation > hemicellulose > xyloglucan > biosynthesis > galactosyltransferase (XLT2) (2)
